Organism: Rattus norvegicus (translated from human by orthology)
Evidence: text mining, prediction, high-throughput screens or automatic expansion of pathway diagrams; not curated as such by hand

Text-mined or predicted regulation:
1. A6HBN7 induces transcription of [this gene product] [ExTRI; PMID 18632661, 22797898]
2. A6HJ62 induces transcription of [this gene product] [GEREDB; PMID 18978304]
3. Epas1 induces transcription of [this gene product] [GEREDB; PMID 20660313]
4. Ttf1 induces transcription of [this gene product] [ExTRI; PMID 22797898]
5. Transcription factors without a cited paper, each regulates transcription of [this gene product]: A0A8I5ZMQ8 [PAZAR, DoRothEA confidence D]; Esr1 [ENCODE-proximal, PAZAR, DoRothEA confidence D]

Target: Scgb3a1
Identifier: E9PU36